# Polyamine metabolism > polyamine degradation

Organism: Allium sativum
Source: MapMan bin assignment (PLAZA 5.0)

Polyamine metabolism > polyamine degradation > copper-containing amine oxidase (CuAO) (5):
- Asa4G01967
- Asa4G06355
- Asa6G05319
- Asa6G05348
- Asa7G04676

Polyamine metabolism > polyamine degradation > FAD-dependent polyamine oxidase activities (3):
- Asa0G04817
- Asa6G00664
- Asa7G07352

Identifier: 8.5
Parent bin: Polyamine metabolism
Child terms with annotated genes: Polyamine metabolism > polyamine degradation > copper-containing amine oxidase (CuAO) (5); Polyamine metabolism > polyamine degradation > FAD-dependent polyamine oxidase activities (3)
